# Two-component system - Yersinia canariae
KEGG pathway yca02020
Organism: Yersinia canariae (Prokaryotes > Bacteria > Enterobacteria > Yersinia)
The steps and any description are KEGG's general ones. This genome's genes are matched to them by orthology.
Only part of this genome's gene assignments is listed here.
Class: Environmental Information Processing > Signal transduction

## Interactions and regulation (reference wiring, genes placed by orthology)
* Key: -> activation, -| inhibition, => induced expression, =| repressed expression, --- binding, -+- dissociation, ..> indirect effect, -/- lost interaction, ... state change.
* Orthophosphate is linked to phoR (relation type not given)
* phoR -> phoB (phosphorylation)
* phoB => phoA
* Nitrate/Nitrite is linked to narX (relation type not given)
* Magnesium cation is linked to phoQ (relation type not given)
* phoQ -> phoP (phosphorylation)
* Polymyxin B is linked to phoQ (relation type not given)
* Potassium cation is linked to envZ (relation type not given)
* envZ -> ompR (phosphorylation)
* ompR => ompF
* rstB -> rstA (phosphorylation)
* cpxA -> cpxR (phosphorylation)
* cpxR => degP; mzrA
* mzrA -> envZ
* creC -> creB (phosphorylation)
* D-Glucose is linked to the complex of rcsC + rcsF (relation type not given)
* the complex of rcsC + rcsF -> rcsD (phosphorylation)
* rcsD -> rcsB (phosphorylation)
* csrA => barA
* barA -> uvrY (phosphorylation)
* Fe3+ is linked to pmrB (relation type not given)
* pmrB -> pmrA (phosphorylation)
* pmrA => arnB
* baeS -> baeR (phosphorylation)
* baeR => acrD
* baeR =| mdtC
* evgA =| F0T03_18340 [emrK]
* Potassium cation -> kdbD
* kdbD -> kdpE (phosphorylation)
* kdpE => kdpA; kdpB; kdpC
* Ubiquinone/Menaquinone/2-Demethylmenaquinone -| arcB
* arcB -> arcA (phosphorylation)
* glnD -> glnB
* atoC => atoD; F0T03_19965 [atoA]; F0T03_19975 [ACAT]
* the complex of cheA + F0T03_09325 [aer] group (F0T03_09325 [aer], F0T03_02615 [tsr], F0T03_13255 [tsr], F0T03_17300 [tsr], F0T03_21495 [tar], F0T03_13310 [trg], F0T03_13250 [tap], F0T03_07910 [mcp], F0T03_15490 [mcp], F0T03_18470 [mcp], F0T03_21710 [mcp]) + cheW -> cheY; F0T03_13240 [cheB]; F0T03_13820 [cheV] (phosphorylation)
* F0T03_13240 [cheB] -| F0T03_09325 [aer] group (demethylation)
* cheR -> F0T03_09325 [aer] group (methylation)
* Citrate is linked to dpiB (relation type not given)
* dpiB -> dpiA (phosphorylation)
* dpiA => citC; citD; citF; citX; citG
* Fumarate is linked to dcuS (relation type not given)
* dcuS -> dcuR (phosphorylation)
* Tetrathionate is linked to F0T03_08920 [ttrS] (relation type not given)
* Pyruvate -> F0T03_20880 [btsS]
* F0T03_20880 [btsS] -> yehT (phosphorylation)
* flgM -| F0T03_13030 [fliA]

## Genes
* F0T03_14355: NAD-dependent malic enzyme [K00027; EC 1.1.1.38]
* frdA (F0T03_02375): fumarate reductase (quinol) flavoprotein subunit [K00244; EC 1.3.5.1]
* F0T03_02370: succinate dehydrogenase/fumarate reductase iron-sulfur subunit [K00245; EC 1.3.5.1]
* frdC (F0T03_02365): fumarate reductase subunit FrdC [K00246]
* frdD (F0T03_02360): fumarate reductase subunit FrdD [K00247]
* cydX (F0T03_15305): cytochrome bd-I ubiquinol oxidase subunit X [K00424; EC 7.1.1.7]
* F0T03_12375: cytochrome ubiquinol oxidase subunit I [K00425; EC 7.1.1.7]
* cheR (F0T03_13245): protein-glutamate O-methyltransferase CheR [K00575; EC 2.1.1.80]
* F0T03_19975: acetyl-CoA C-acetyltransferase [K00626; EC 2.3.1.9]
* glnD (F0T03_17055): [protein-PII] uridylyltransferase [K00990; EC 2.7.7.59]
* atoD (F0T03_19960): acetate CoA-transferase subunit alpha [K01034; EC 2.8.3.8, 2.8.3.9]
* F0T03_19965: CoA transferase subunit B [K01035; EC 2.8.3.8, 2.8.3.9]
* phoA (F0T03_10710): alkaline phosphatase [K01077; EC 3.1.3.1]
* glsA (F0T03_12525): glutaminase [K01425; EC 3.5.1.2]
* glsB (F0T03_17780): glutaminase [K01425; EC 3.5.1.2]
* glsA (F0T03_19050): glutaminase [K01425; EC 3.5.1.2]
* kdpA (F0T03_15435): potassium-transporting ATPase potassium-binding subunit [K01546]
* kdpB (F0T03_15440): potassium-transporting ATPase ATP-binding subunit [K01547; EC 7.2.2.6]
* kdpC (F0T03_15445): potassium-transporting ATPase KdpC subunit [K01548]
* citF (F0T03_13700): citrate lyase subunit alpha / citrate CoA-transferase [K01643; EC 2.8.3.10]
* citD (F0T03_13710): citrate lyase subunit gamma (acyl carrier protein) [K01646]
* citC (F0T03_13715): [citrate (pro-3S)-lyase] ligase [K01910; EC 6.2.1.22]
* F0T03_00170: glutamate--ammonia ligase [K01915; EC 6.3.1.2]
* F0T03_18590: tight adherance operon protein [K02279]
* F0T03_18595: type II and III secretion system protein family protein [K02280]
* F0T03_18605: pilus assembly protein CpaE [K02282]
* F0T03_18610: CpaF family protein [K02283; EC 7.4.2.8]
* dnaA (F0T03_21650): chromosomal replication initiator protein [K02313]
* flgM (F0T03_13205): anti-sigma-28 factor FlgM [K02398]
* flhC (F0T03_13280): flagellar transcriptional regulator FlhC [K02402]
* flhD (F0T03_13285): flagellar transcriptional regulator FlhD [K02403]
* F0T03_13030: RNA polymerase sigma factor FliA [K02405]
* F0T03_13035: flagellin FliC [K02406]
* wecC (F0T03_00885): UDP-N-acetyl-D-mannosaminuronic acid dehydrogenase [K02472; EC 1.1.1.336]
* motA (F0T03_13275): flagellar motor stator protein MotA [K02556]
* rpoN (F0T03_19415): RNA polymerase sigma-54 factor [K03092]
* F0T03_07910: HAMP domain-containing protein [K03406]
* F0T03_15490: methyl-accepting chemotaxis protein [K03406]
* F0T03_18470: methyl-accepting chemotaxis protein [K03406]
* F0T03_21710: HAMP domain-containing protein [K03406]
* cheA (F0T03_13265): chemotaxis protein CheA [K03407; EC 2.7.13.3]
* cheW (F0T03_13260): chemotaxis protein CheW [K03408]
* F0T03_13240: chemotaxis response regulator protein-glutamate methylesterase [K03412; EC 3.1.1.61, 3.5.1.44]
* cheY (F0T03_13235): chemotaxis protein CheY [K03413]
* F0T03_13820: chemotaxis protein CheV [K03415]
* csrA (F0T03_04915): carbon storage regulator [K03563]
* F0T03_09325: PAS domain-containing protein [K03776]
* glnB (F0T03_05655): nitrogen regulatory protein P-II 1 [K04751]
* degP (F0T03_04285): serine protease Do [K04771; EC 3.4.21.107]
* F0T03_02615: HAMP domain-containing protein [K05874]
* F0T03_13255: HAMP domain-containing protein [K05874]
* F0T03_17300: HAMP domain-containing protein [K05874]
* F0T03_21495: HAMP domain-containing protein [K05875]
* F0T03_13310: HAMP domain-containing protein [K05876]
* F0T03_13250: HAMP domain-containing protein [K05877]
* citX (F0T03_13695): holo-ACP synthase [K05964; EC 2.7.7.61]
* citG (F0T03_13690): triphosphoribosyl-dephospho-CoA synthase [K05966; EC 2.4.2.52]
* rcsF (F0T03_16900): RcsF protein [K06080]
* hybC (F0T03_18430): hydrogenase large subunit [K06281; EC 1.12.99.6]
* hybO (F0T03_18445): hydrogenase small subunit [K06282; EC 1.12.99.6]
* msrP (F0T03_19655): methionine sulfoxide reductase catalytic subunit [K07147; EC 1.8.-.-]
* F0T03_06015: molecular chaperone [K07346]
* F0T03_09770: molecular chaperone [K07346]
* F0T03_00820: fimbria/pilus outer membrane usher protein [K07347]
* F0T03_06010: fimbrial biogenesis outer membrane usher protein [K07347]
* F0T03_09765: fimbrial biogenesis outer membrane usher protein [K07347]
* F0T03_13410: fimbrial biogenesis outer membrane usher protein [K07347]
* F0T03_13785: fimbrial biogenesis outer membrane usher protein [K07347]
* phoR (F0T03_16490): two-component system, OmpR family, phosphate regulon sensor histidine kinase PhoR [K07636; EC 2.7.13.3]
* phoQ (F0T03_09160): two-component system, OmpR family, sensor histidine kinase PhoQ [K07637; EC 2.7.13.3]
* envZ (F0T03_20760): two-component system, OmpR family, osmolarity sensor histidine kinase EnvZ [K07638; EC 2.7.13.3]
* rstB (F0T03_10640): two-component system, OmpR family, sensor histidine kinase RstB [K07639; EC 2.7.13.3]
* cpxA (F0T03_00435): two-component system, OmpR family, sensor histidine kinase CpxA [K07640; EC 2.7.13.3]
* creC (F0T03_17505): two-component system, OmpR family, sensor histidine kinase CreC [K07641; EC 2.7.13.3]
* baeS (F0T03_05975): two-component system, OmpR family, sensor histidine kinase BaeS [K07642; EC 2.7.13.3]
* pmrB (F0T03_02685): two-component system sensor histidine kinase PmrB [K07643; EC 2.7.13.3]
* kdbD (F0T03_15450): two-component system, OmpR family, sensor histidine kinase KdpD [K07646; EC 2.7.13.3]
* arcB (F0T03_19285): two-component system, OmpR family, aerobic respiration control sensor histidine kinase ArcB [K07648; EC 2.7.13.3]
* phoB (F0T03_16495): two-component system, OmpR family, phosphate regulon response regulator PhoB [K07657]
* ompR (F0T03_20765): two-component system, OmpR family, phosphate regulon response regulator OmpR [K07659]
* phoP (F0T03_09165): two-component system, OmpR family, response regulator PhoP [K07660]
* rstA (F0T03_10645): two-component system, OmpR family, response regulator RstA [K07661]
* cpxR (F0T03_00440): two-component system, OmpR family, response regulator CpxR [K07662]
* creB (F0T03_17510): two-component system, OmpR family, catabolic regulation response regulator CreB [K07663]
* baeR (F0T03_05970): two-component system, OmpR family, response regulator BaeR [K07664]
* kdpE (F0T03_15455): two-component system, OmpR family, KDP operon response regulator KdpE [K07667]
* narX (F0T03_12390): two-component system, NarL family, nitrate/nitrite sensor histidine kinase NarX [K07673; EC 2.7.13.3]
* uhpB (F0T03_21290): two-component system, NarL family, sensor histidine kinase UhpB [K07675; EC 2.7.13.3]
* rcsD (F0T03_07870): two-component system, NarL family, sensor histidine kinase RcsD [K07676; EC 2.7.13.3]
* rcsC (F0T03_07860): two-component system, NarL family, capsular synthesis sensor histidine kinase RcsC [K07677; EC 2.7.13.3]
* barA (F0T03_04290): two-component system, NarL family, sensor histidine kinase BarA [K07678; EC 2.7.13.3]
* narL (F0T03_06195): two-component system, NarL family, nitrate/nitrite response regulator NarP [K07685]
* rcsB (F0T03_07865): two-component system, NarL family, captular synthesis response regulator RcsB [K07687]
* uvrY (F0T03_12885): two-component system, NarL family, invasion response regulator UvrY [K07689]
* evgA (F0T03_18345): two-component system, NarL family, response regulator EvgA [K07690]
* dpiB (F0T03_13720): two-component system, CitB family, cit operon sensor histidine kinase CitA [K07700; EC 2.7.13.3]
* dcuS (F0T03_12550): two-component system, CitB family, sensor histidine kinase DcuS [K07701; EC 2.7.13.3]
* dpiA (F0T03_13725): two-component system, CitB family, response regulator CitB [K07702]
* dcuR (F0T03_12555): two-component system, CitB family, response regulator DcuR [K07703]
* atoC (F0T03_19955): two-component system, NtrC family, response regulator AtoC [K07714]
* glrR (F0T03_05645): two-component system, NtrC family, response regulator GlrR [K07715]
* pmrA (F0T03_02690): two-component system, OmpR family, response regulator BasR [K07771]
* arcA (F0T03_03580): two-component system, OmpR family, aerobic respiration control protein ArcA [K07773]
* F0T03_02195: CusA/CzcA family heavy metal efflux RND transporter [K07787]
* mdtC (F0T03_05990): multidrug efflux pump [K07789]
* F0T03_18340: EmrA/EmrK family multidrug efflux transporter periplasmic adaptor subunit [K07797]
* arnB (F0T03_10070): UDP-4-amino-4-deoxy-L-arabinose-oxoglutarate aminotransferase [K07806; EC 2.6.1.87]
* ttrA (F0T03_08935): tetrathionate reductase subunit A [K08357]
* ttrB (F0T03_08925): tetrathionate reductase subunit B [K08358]
* ttrC (F0T03_08930): tetrathionate reductase subunit C [K08359]
* ompF (F0T03_08630): outer membrane pore protein F [K09476]
* F0T03_15620: amino acid ABC transporter substrate-binding protein [K10001]
* gltK (F0T03_15630): glutamate/aspartate transport system permease protein [K10002]
* crp (F0T03_20585): CRP/FNR family transcriptional regulator, cyclic AMP receptor protein [K10914]
* F0T03_08920: PhnD/SsuA/transferrin family substrate-binding protein [K13040; EC 2.7.13.3]
* F0T03_00275: crotonase/enoyl-CoA hydratase family protein [K13816]
* msrQ (F0T03_19660): methionine sulfoxide reductase heme-binding subunit [K17247]
* acrD (F0T03_06185): multidrug efflux pump [K18324]
* F0T03_13730: response regulator transcription factor [K20264]
* mzrA (F0T03_19170): modulator protein MzrA [K25864]
* F0T03_09760: spore coat protein U domain-containing protein [K27078]
* F0T03_09775: spore coat U domain-containing protein [K27078]
* F0T03_09780: spore coat protein U domain-containing protein [K27078]
* F0T03_09785: spore coat U domain-containing protein [K27078]
* F0T03_20880: sensor histidine kinase [K27882; EC 2.7.13.3]
* yehT (F0T03_05005): two-component system, LytTR family, low-concentration pyruvate response regulator [K27883]
